naloxone pharmacodynamics pathway
Ictidomys tridecemlineatus, Rat Genome Database Pathway Ontology annotations

The pathway of naloxone-target interaction and of the biochemical or physiological responses to drug. Naloxone is a mu-opioid receptor competitive antagonist. Genetic variations can cause differences in the response of the organism to the drug.

Identifier: PW:0002284
Parent terms: is a naloxone drug pathway
Evidence codes: ISO sequence orthology

Genes annotated directly: ISO from SMPDB (30):
- Drd1 (dopamine receptor D1)
- Pcsk2 (proprotein convertase subtilisin/kexin type 2)
- Chrnb2 (cholinergic receptor nicotinic beta 2 subunit)
- Scn10a (sodium voltage-gated channel alpha subunit 10)
- Adra1a (adrenoceptor alpha 1A)
- Atp1b3 (ATPase Na+/K+ transporting subunit beta 3)
- Atp1b1 (ATPase Na+/K+ transporting subunit beta 1)
- Chrna4 (cholinergic receptor nicotinic alpha 4 subunit)
- LOC101966280 (sodium/potassium-transporting ATPase subunit alpha-4)
- LOC101966570 (sodium/potassium-transporting ATPase subunit alpha-2)
- Cacna1a (calcium voltage-gated channel subunit alpha1 A)
- Scn1b (sodium voltage-gated channel beta subunit 1)
- Pomc (proopiomelanocortin)
- Oprm1 (opioid receptor mu 1)
- Atp1b2 (ATPase Na+/K+ transporting subunit beta 2)
- Atp1a3 (ATPase Na+/K+ transporting subunit alpha 3)
- Grin1 (glutamate ionotropic receptor NMDA type subunit 1)
- Grin3a (glutamate ionotropic receptor NMDA type subunit 3A)
- Slc6a3 (solute carrier family 6 member 3)
- Grin2a (glutamate ionotropic receptor NMDA type subunit 2A)
- Kcnip2 (potassium voltage-gated channel interacting protein 2)
- Cacna2d2 (calcium voltage-gated channel auxiliary subunit alpha2delta 2)
- Slc6a2 (solute carrier family 6 member 2)
- Slc6a4 (solute carrier family 6 member 4)
- Atp1b4 (ATPase Na+/K+ transporting family member beta 4)
- Htr1a (5-hydroxytryptamine receptor 1A)
- Cacnb1 (calcium voltage-gated channel auxiliary subunit beta 1)
- Kcnd2 (potassium voltage-gated channel subfamily D member 2)
- Fxyd2 (FXYD domain containing ion transport regulator 2)
- Atp1a1 (ATPase Na+/K+ transporting subunit alpha 1)
